D-alanine biosynthesis in [Borrelia] finlandensis

Class: Amino-acid biosynthesis. Proteins placed by automatic annotation (unreviewed entries).

Sub-pathway: D-alanine from L-alanine
Step 1 of 1: alanine racemase (EC 5.1.1.1). Genes: alr (BSV1_0167, A0A826GY84)
  L-alanine = D-alanine [RHEA:20249]
